Organism: Alteromonas portus. Proteins placed by automatic annotation (unreviewed entries).

Sub-pathway: sulfite from sulfate
Step 1 of 3: sulfate adenylyltransferase (EC 2.7.7.4). Genes: cysN (E5672_03195, A0A4U0ZG86), cysD (E5672_03210, A0A4U0ZRU8)
  sulfate + ATP + H(+) = adenosine 5'-phosphosulfate + diphosphate [RHEA:18133]
Step 2 of 3: adenylyl-sulfate kinase (EC 2.7.1.25). Genes: cysC (E5672_03205, A0A4U0ZF08)
  adenosine 5'-phosphosulfate + ATP = 3'-phosphoadenylyl sulfate + ADP + H(+) [RHEA:24152]
Step 3 of 3: phosphoadenylyl-sulfate reductase (thioredoxin) (EC 1.8.4.8). Genes: cysH (E5672_18725, A0A4U0ZAL0)
  [thioredoxin]-disulfide + sulfite + adenosine 3',5'-bisphosphate + 2 H(+) = [thioredoxin]-dithiol + 3'-phosphoadenylyl sulfate [RHEA:11724]

Sub-pathway: hydrogen sulfide from sulfite (NADPH route)
Step 1 of 1: assimilatory sulfite reductase (NADPH) (EC 1.8.1.2). Genes: E5672_18735 (A0A4U0Z7Y9), cysI (E5672_18730, A0A4V5NMQ6)
  hydrogen sulfide + 3 NADP(+) + 3 H2O = sulfite + 3 NADPH + 4 H(+) [RHEA:13801]

Pathway: hydrogen sulfide biosynthesis (sulfur metabolism) in Alteromonas portus.
